Fluorobenzoate degradation - Thauera sp. GDN1
KEGG pathway thag00364
Organism: Thauera sp. GDN1 (Prokaryotes > Bacteria > Betaproteobacteria > Thauera)
Projected from a reference pathway through KEGG orthologs, so not all of it need apply to this organism.
Only part of this genome's gene assignments is listed here.
Class: Metabolism > Xenobiotics biodegradation and metabolism

## Reactions
- 2-Fluorobenzoate => 2-Fluorocyclohexadiene-cis,cis-1,2-diol-1-carboxylate. 2-Fluorobenzoate + NADH + H+ + Oxygen <=> 2-Fluorocyclohexadiene-cis,cis-1,2-diol-1-carboxylate + NAD+ (R08100, EC 1.14.12.10). Catalysed by benzoate/toluate 1,2-dioxygenase subunit alpha: cbdA (CKCBHOJB_01557); benzoate/toluate 1,2-dioxygenase subunit beta: cbdB (CKCBHOJB_01556); benzoate/toluate 1,2-dioxygenase reductase component: benC (CKCBHOJB_01555).
- 2-Fluorobenzoate => 6-Fluorocyclohexadiene-cis,cis-1,2-diol-1-carboxylate. 2-Fluorobenzoate + NADH + H+ + Oxygen <=> 6-Fluorocyclohexadiene-cis,cis-1,2-diol-1-carboxylate + NAD+ (R08101, EC 1.14.12.10). Catalysed by benzoate/toluate 1,2-dioxygenase subunit alpha: cbdA; benzoate/toluate 1,2-dioxygenase subunit beta: cbdB; benzoate/toluate 1,2-dioxygenase reductase component: benC.
- 5-Fluoromuconolactone => 2-Maleylacetate. 5-Fluoromuconolactone + H2O <=> 2-Maleylacetate + Hydrofluoric acid (R08120, EC 3.1.1.45). Catalysed by carboxymethylenebutenolidase: clcD (CKCBHOJB_03168).
- 4-Fluoromuconolactone => 2-Maleylacetate. 4-Fluoromuconolactone + H2O <=> 2-Maleylacetate + Hydrofluoric acid (R08121, EC 3.1.1.45). Catalysed by carboxymethylenebutenolidase: clcD.
- 3-Fluorobenzoate => 3-Fluorocyclohexadiene-cis,cis-1,2-diol-1-carboxylate. 3-Fluorobenzoate + NADH + Oxygen + H+ <=> 3-Fluorocyclohexadiene-cis,cis-1,2-diol-1-carboxylate + NAD+ (R08108, EC 1.14.12.10). Catalysed by benzoate/toluate 1,2-dioxygenase subunit alpha: cbdA; benzoate/toluate 1,2-dioxygenase subunit beta: cbdB; benzoate/toluate 1,2-dioxygenase reductase component: benC.
- 3-Fluorocyclohexadiene-cis,cis-1,2-diol-1-carboxylate => 3-Fluorocatechol. 3-Fluorocyclohexadiene-cis,cis-1,2-diol-1-carboxylate + NAD+ <=> 3-Fluorocatechol + NADH + CO2 + H+ (R08111, EC 1.3.1.25). Catalysed by dihydroxycyclohexadiene carboxylate dehydrogenase: lvr (CKCBHOJB_01554).
- 3-Fluorobenzoate => 5-Fluorocyclohexadiene-cis,cis-1,2-diol-1-carboxylate. 3-Fluorobenzoate + NADH + H+ + Oxygen <=> 5-Fluorocyclohexadiene-cis,cis-1,2-diol-1-carboxylate + NAD+ (R08109, EC 1.14.12.10). Catalysed by benzoate/toluate 1,2-dioxygenase subunit alpha: cbdA; benzoate/toluate 1,2-dioxygenase subunit beta: cbdB; benzoate/toluate 1,2-dioxygenase reductase component: benC.
- 5-Fluorocyclohexadiene-cis,cis-1,2-diol-1-carboxylate => 4-Fluorocatechol. 5-Fluorocyclohexadiene-cis,cis-1,2-diol-1-carboxylate + NAD+ <=> 4-Fluorocatechol + NADH + CO2 + H+ (R08112, EC 1.3.1.25). Catalysed by dihydroxycyclohexadiene carboxylate dehydrogenase: lvr.
- 4-Fluorobenzoate => 4-Fluorocyclohexadiene-cis,cis-1,2-diol-1-carboxylate. 4-Fluorobenzoate + NADH + H+ + Oxygen <=> 4-Fluorocyclohexadiene-cis,cis-1,2-diol-1-carboxylate + NAD+ (R08110, EC 1.14.12.10). Catalysed by benzoate/toluate 1,2-dioxygenase subunit alpha: cbdA; benzoate/toluate 1,2-dioxygenase subunit beta: cbdB; benzoate/toluate 1,2-dioxygenase reductase component: benC.
- 4-Fluorocyclohexadiene-cis,cis-1,2-diol-1-carboxylate => 4-Fluorocatechol. 4-Fluorocyclohexadiene-cis,cis-1,2-diol-1-carboxylate + NAD+ <=> 4-Fluorocatechol + NADH + CO2 + H+ (R08113, EC 1.3.1.25). Catalysed by dihydroxycyclohexadiene carboxylate dehydrogenase: lvr.
